Organism: Musa acuminata
Source: MapMan bin assignment (PLAZA 5.0)

Genes assigned to this bin (1):
- Ma06_g29820

MapMan bin: RNA processing > organelle machinery > RNA modification > C-to-U RNA editing > PPR-type RNA editing factor activities > RNA editing factor (MEF18)
Identifier: 16.11.3.3.4.13
Parent bin: RNA processing > organelle machinery > RNA modification > C-to-U RNA editing > PPR-type RNA editing factor activities
